A KEGG organism pathway
Organism: Perca flavescens (yellow perch) (Eukaryotes > Animals > Fishes > other Teleostei)
Genes are placed on KEGG's reference pathway by orthology. The organism may not use every step.

Interactions and regulation (reference wiring, genes placed by orthology):
* The complex of eea1 + rab5ab group (rab5ab, rab5b, rab5c, 114567838 [RAB5A], 114547890 [RAB5C]) binds pik3c3.
* The complex of dync1h1 group (dync1h1, dync2h1, dync1i1a, dync1li2, dync1li1, 114564518 [DYNC1I], 114565566 [DYNC1I]) + rab7a/si:dkey-13a21.4/114554790 [RAB7A] + rilp binds the complex of 114551034 [TUBA] group (114551034 [TUBA], 114559378 [TUBA], 114564172 [TUBA], 114571716 [TUBA]) + tubb6 group (tubb6, tubb1, tubb5, 114556894 [TUBB], 114567718 [TUBB]).
* 114551034 [TUBA] group binds tubb6 group.

Genes:
* pik3c3 (114545922): phosphatidylinositol 3-kinase catalytic subunit type 3 isoform X1 [K00914; EC 2.7.1.137]
* pikfyve (114563984): 1-phosphatidylinositol 3-phosphate 5-kinase isoform X1 [K00921; EC 2.7.1.150]
* 114545581: LOW QUALITY PROTEIN: phosphatidylinositol 4,5-bisphosphate 3-kinase catalytic subunit alpha isoform-like [K00922; EC 2.7.1.153]
* pik3cb (114552427): phosphatidylinositol 4,5-bisphosphate 3-kinase catalytic subunit beta isoform [K00922; EC 2.7.1.153]
* pik3cd (114558791): phosphatidylinositol 4,5-bisphosphate 3-kinase catalytic subunit delta isoform [K00922; EC 2.7.1.153]
* pik3ca (114561210): phosphatidylinositol 4,5-bisphosphate 3-kinase catalytic subunit alpha isoform isoform X1 [K00922; EC 2.7.1.153]
* 114565044: phosphatidylinositol 4,5-bisphosphate 3-kinase catalytic subunit alpha isoform [K00922; EC 2.7.1.153]
* alp3 (114552918): alkaline phosphatase-like [K01077; EC 3.1.3.1]
* alpl (114554494): alkaline phosphatase, tissue-nonspecific isozyme [K01077; EC 3.1.3.1]
* alpi.1 (114561670): intestinal-type alkaline phosphatase-like [K01077; EC 3.1.3.1]
* alpi.2 (114561824): alkaline phosphatase-like [K01077; EC 3.1.3.1]
* ctsba (114566738): cathepsin B-like [K01363; EC 3.4.22.1]
* ctsbb (114573278): cathepsin B-like [K01363; EC 3.4.22.1]
* ctsl.1 (114546569): cathepsin L1-like [K01365; EC 3.4.22.15]
* ctsla (114555167): cathepsin L1 [K01365; EC 3.4.22.15]
* cts12 (114561237): cathepsin L1-like [K01365; EC 3.4.22.15]
* 114556853: cathepsin S-like [K01368; EC 3.4.22.27]
* 114556913: cathepsin S-like [K01368; EC 3.4.22.27]
* 114567831: cathepsin S-like [K01368; EC 3.4.22.27]
* ctsk (114556731): cathepsin K-like [K01371; EC 3.4.22.38]
* ctss1 (114567830): cathepsin L1-like [K01371; EC 3.4.22.38]
* ctsd (114554310): cathepsin D [K01379; EC 3.4.23.5]
* napsa (114569243): cathepsin D-like [K01379; EC 3.4.23.5]
* mmp9 (114558244): matrix metalloproteinase-9 [K01403; EC 3.4.24.35]
* dnm3a (114560946): dynamin-3 isoform X1 [K01528; EC 3.6.5.5]
* dnm3b (114565133): dynamin-3-like isoform X1 [K01528; EC 3.6.5.5]
* dnm1a (114570691): dynamin-1 [K01528; EC 3.6.5.5]
* atp6v1h (114565546): V-type proton ATPase subunit H [K02144]
* atp6v1ab (114549431): V-type proton ATPase catalytic subunit A [K02145; EC 7.1.2.2]
* 114566429: V-type proton ATPase catalytic subunit A [K02145; EC 7.1.2.2]
* atp6v0d1 (114553674): V-type proton ATPase subunit d 1 [K02146]
* 114565305: V-type proton ATPase subunit d 1-like [K02146]
* 114570557: V-type proton ATPase subunit B, brain isoform-like [K02147]
* atp6v1b2a (114572382): V-type proton ATPase subunit B, brain isoform [K02147]
* 114547081: V-type proton ATPase subunit C 1-B-like [K02148]
* atp6v1c1 (114557066): V-type proton ATPase subunit C 1 [K02148]
* atp6v1c1b (114568110): V-type proton ATPase subunit C 1-A [K02148]
* atp6v1d (114573161): V-type proton ATPase subunit D [K02149]
* atp6v1e1b (114550037): V-type proton ATPase subunit E 1-like [K02150]
* atp6v1e1a (114559807): V-type proton ATPase subunit E 1-like isoform X1 [K02150]
* atp6v1f (114550362): V-type proton ATPase subunit F [K02151]
* atp6v1g1 (114571065): V-type proton ATPase subunit G 1-like [K02152]
* atp6v0e2 (114548171): V-type proton ATPase subunit e 2-like [K02153]
* atp6v0e1 (114562920): V-type proton ATPase subunit e 1 [K02153]
* 114548679: V-type proton ATPase 116 kDa subunit a-like isoform X1 [K02154]
* atp6v0a2b (114555931): V-type proton ATPase 116 kDa subunit a [K02154]
* 114563108: V-type proton ATPase 116 kDa subunit a-like [K02154]
* atp6v0a1a (114568877): V-type proton ATPase 116 kDa subunit a-like isoform X1 [K02154]
* atp6v0a2a (114570724): V-type proton ATPase 116 kDa subunit a-like isoform X1 [K02154]
* atp6v0cb (114548656): V-type proton ATPase 16 kDa proteolipid subunit-like [K02155]
* atp6v0ca (114570310): V-type proton ATPase 16 kDa proteolipid subunit [K02155]
* 114555608: phosphatidylinositol 3-kinase regulatory subunit alpha-like [K02649]
* pik3r3b (114561139): phosphatidylinositol 3-kinase regulatory subunit gamma-like isoform X1 [K02649]
* 114561270: phosphatidylinositol 3-kinase regulatory subunit gamma-like isoform X1 [K02649]
* pik3r2 (114564919): phosphatidylinositol 3-kinase regulatory subunit gamma-like [K02649]
* 114566080: phosphatidylinositol 3-kinase regulatory subunit gamma-like [K02649]
* pik3r1 (114570516): phosphatidylinositol 3-kinase regulatory subunit alpha isoform X1 [K02649]
* atp6v0b (114565774): V-type proton ATPase 21 kDa proteolipid subunit isoform X1 [K03661]
* 114558393: V-type proton ATPase subunit S1-like [K03662]
* 114558620: V-type proton ATPase subunit S1-like [K03662]
* 114547234: complement C3-like [K03990]
* 114556706: complement C3-like [K03990]
* 114556727: complement C3-like [K03990]
* 114556732: complement C3-like [K03990]
* 114561480: complement C3-like isoform X1 [K03990]
* 114561496: complement C3-like [K03990]
* 114565280: complement C3-like [K03990]
* 114565288: complement C3-like [K03990]
* 114565298: complement C3-like [K03990]
* 114566131: complement C3-like [K03990]
* 114566147: complement C3-like [K03990]
* 114571643: complement C3-like [K03990]
* rac1 (114547620): ras-related C3 botulinum toxin substrate 1 [K04392]
* rac1b (114569702): ras-related C3 botulinum toxin substrate 1-like [K04392]
* dctn1b (114546335): dynactin subunit 1 isoform X1 [K04648]
* 114573954: dynactin subunit 1-like isoform X1 [K04648]
* 114547869: thrombospondin-2-like [K04659]
* thbs4a (114555311): thrombospondin-4-B-like isoform X1 [K04659]
* thbs3a (114557861): thrombospondin-3 [K04659]
* comp (114561141): cartilage oligomeric matrix protein [K04659]
* thbs4b (114570660): thrombospondin-4-B isoform X1 [K04659]
* thbs2a (114571758): thrombospondin-2 isoform X1 [K04659]
* cftr (114559516): cystic fibrosis transmembrane conductance regulator isoform X1 [K05031; EC 5.6.1.6]
* tlr1 (114562780): toll-like receptor 1 [K05398]
* tap1 (114557798): antigen peptide transporter 1-like [K05653; EC 7.4.2.14]
* tap2t (114547941): antigen peptide transporter 2-like isoform X1 [K05654; EC 7.4.2.14]
* tap2a (114567896): antigen peptide transporter 2-like [K05654; EC 7.4.2.14]
* 114567980: antigen peptide transporter 2-like [K05654; EC 7.4.2.14]
* 114556359: actin beta/gamma 1 [K05692]
* 114564075: actin, cytoplasmic 2-like isoform X1 [K05692]
* 114564303: actin, cytoplasmic 2 [K05692]
* actb2 (114568982): actin, cytoplasmic 1 [K05692]
* itgb1a (114548960): integrin beta-1 isoform X1 [K05719]
* 114564940: integrin beta-1-like [K05719]
* syk (114570704): tyrosine-protein kinase SYK-like isoform X1 [K05855; EC 2.7.10.2]
* 114571091: tyrosine-protein kinase SYK-like [K05855; EC 2.7.10.2]
* cd36 (114549831): platelet glycoprotein 4 [K06259]
* itgb2 (114564524): integrin beta-2-like [K06464]
* 114545541: low affinity immunoglobulin gamma Fc region receptor II-like isoform X1 [K06472]
* 114546200: Fc receptor-like protein 5 [K06472]
* itga2.2 (114555791): integrin alpha-2 isoform X1 [K06481]
* 114554385: integrin alpha-5-like [K06484]
* itga5 (114558301): integrin alpha-5-like [K06484]
* itgav (114563523): integrin alpha-V [K06487]
* itgb3b (114548400): integrin beta-3 isoform X1 [K06493]
* itgb3a (114569063): integrin beta-3-like [K06493]
* cd63 (114558267): CD63 antigen [K06497]
* 114552665: immunoglobulin superfamily member 1-like [K06498]
* lamp1a (114550858): lysosome-associated membrane glycoprotein 1 [K06528]
* lamp2 (114562636): lysosome-associated membrane glycoprotein 2 isoform X1 [K06528]
* lamp1b (114564566): lysosome-associated membrane glycoprotein 1-like [K06528]
* mrc1a (114549063): macrophage mannose receptor 1 [K06560]
* pla2r1 (114553362): secretory phospholipase A2 receptor isoform X1 [K06560]
* 114564964: macrophage mannose receptor 1-like [K06560]
* 114564965: macrophage mannose receptor 1-like [K06560]
* 114564966: macrophage mannose receptor 1-like [K06560]
* 114565284: macrophage mannose receptor 1-like isoform X1 [K06560]
* mrc2 (114569313): LOW QUALITY PROTEIN: C-type mannose receptor 2-like [K06560]
* 114571359: macrophage mannose receptor 1-like [K06560]
* itgb5 (114564531): integrin beta-5 [K06588]
* 114567971: major histocompatibility complex class I-related gene protein-like isoform X1 [K06751]
* 114545978: H-2 class II histocompatibility antigen, E-S beta chain-like [K06752]
* 114556829: HLA class II histocompatibility antigen, DRB1-1 beta chain-like [K06752]
* 114551742: immunoglobulin gamma-1 heavy chain-like [K06856]
* sec61g (114549328): protein transport protein Sec61 subunit gamma [K07342]
* 114551034: tubulin alpha-1A chain-like [K07374]
* 114559378: tubulin alpha chain-like [K07374]
* 114564172: tubulin alpha chain [K07374]
* 114571716: tubulin alpha chain-like isoform X1 [K07374]
* tubb6 (114549119): tubulin beta-5 chain isoform X1 [K07375]
* tubb1 (114554672): tubulin beta chain-like [K07375]
* 114556894: tubulin beta-1 chain-like [K07375]
* tubb5 (114557495): tubulin beta chain [K07375]
* 114567718: tubulin beta chain isoform X1 [K07375]
* rac2 (114565746): Ras-related C3 botulinum toxin substrate 2 [K07860]
* rab27a (114554593): ras-related protein Rab-27A [K07885]
* 114555379: ras-related protein Rab-27B-like [K07886]
* rab27b (114570853): ras-related protein Rab-27B-like [K07886]
* rab5ab (114556504): ras-related protein Rab-5A [K07887]
* 114567838: ras-related protein Rab-5A [K07887]
* rab5b (114564094): ras-related protein Rab-5B-like [K07888]
* 114547890: ras-related protein Rab-5C-like [K07889]
* rab5c (114569879): ras-related protein Rab-5C [K07889]
* si:dkey-13a21.4 (114553569): ras-related protein rab7-like isoform X1 [K07897; EC 3.6.5.2]
* rab7a (114553832): ras-related protein rab7 [K07897; EC 3.6.5.2]
* 114554790: ras-related protein rab7-like [K07897; EC 3.6.5.2]
* cyba (114556629): cytochrome b-245 light chain [K08009]
* ncf2 (114548841): neutrophil cytosol factor 2 [K08010]
* ncf1 (114566295): putative neutrophil cytosol factor 1C [K08011]
* ncf4 (114566602): neutrophil cytosol factor 4 [K08012]
* canx (114562346): calnexin isoform X1 [K08054]
* 114565751: calreticulin-like isoform X1 [K08057]
* pik3r4 (114557715): phosphoinositide 3-kinase regulatory subunit 4 [K08333; EC 2.7.11.1]
* becn1 (114548469): beclin-1 isoform X1 [K08334]
* atg12 (114556900): ubiquitin-like protein ATG12 [K08336]
* atg7 (114554238): ubiquitin-like modifier-activating enzyme ATG7 [K08337]
* atg5 (114556980): autophagy protein 5 [K08339]
* gabarapa (114545938): gamma-aminobutyric acid receptor-associated protein [K08341]
* 114553151: gamma-aminobutyric acid receptor-associated protein-like 2 [K08341]
* zgc:92606 (114557540): gamma-aminobutyric acid receptor-associated protein-like 1 [K08341]
* gabarapl2 (114560155): gamma-aminobutyric acid receptor-associated protein-like 2 isoform X1 [K08341]
* atg4da (114546549): cysteine protease ATG4D [K08342; EC 3.4.22.-]
* atg4b (114561532): cysteine protease ATG4B isoform X1 [K08342; EC 3.4.22.-]
* atg4c (114561700): cysteine protease ATG4C [K08342; EC 3.4.22.-]
* 114569727: cysteine protease ATG4D-like [K08342; EC 3.4.22.-]
* atg3 (114550748): ubiquitin-like-conjugating enzyme ATG3 isoform X1 [K08343]
* stx7l (114573222): syntaxin-7 [K08488]
* stx18 (114554914): syntaxin-18 [K08492]
* snap23.1 (114547383): synaptosomal-associated protein 23 isoform X1 [K08508]
* vamp7 (114562731): vesicle-associated membrane protein 7 [K08515]
* sec22bb (114561783): vesicle-trafficking protein SEC22b-B [K08517]
* sec22ba (114565095): vesicle-trafficking protein SEC22b-like [K08517]
* sec61b (114557173): protein transport protein Sec61 subunit beta [K09481]
* colec12 (114549651): collectin-12 [K10062]
* colec12 (114565830): collectin-12-like [K10062]
* colec11 (114547301): collectin-11 [K10066]
* m6pr (114557515): cation-dependent mannose-6-phosphate receptor [K10089]
* 114545526: toll-like receptor 2 type-2 [K10159]
* tlr18 (114556771): toll-like receptor 2 type-1 [K10159]
* 114562422: toll-like receptor 2 [K10159]
* tlr2 (114562886): toll-like receptor 2 [K10159]
* 114550335: toll-like receptor 1 [K10169]
* dync1h1 (114546578): dynein cytoplasmic 1 heavy chain [K10413]
* dync2h1 (114550515): dynein cytoplasmic 2 heavy chain [K10414]
* 114564518: dynein cytoplasmic 1 intermediate chain [K10415]
* 114565566: dynein cytoplasmic 1 intermediate chain [K10415]
* dync1i1a (114567842): dynein cytoplasmic 1 intermediate chain [K10415]
* dync1li2 (114557174): cytoplasmic dynein 1 light intermediate chain 2 isoform X1 [K10416]
* dync1li1 (114568024): cytoplasmic dynein 1 light intermediate chain 1-like [K10416]
* dync2li1 (114572284): dynein cytoplasmic 2 light intermediate chain [K10417]
* dynll2b (114566327): dynein light chain 2, cytoplasmic-like [K10418]
* dynlrb1 (114554321): dynein light chain roadblock-type 1 [K10419]
* dynlrb2 (114559749): dynein light chain roadblock-type 2 [K10419]
* 114551031: dynein light chain Tctex-type 1/3 [K10420]
* dynlt3 (114564113): dynein light chain Tctex-type 1/3 [K10420]
* dynlt1b (114573471): dynein light chain Tctex-type 1/3 [K10420]
* dctn2 (114554063): dynactin 2 [K10424]
* dctn3 (114557606): dynactin 3 [K10425]
* dctn4 (114562929): dynactin 4 [K10426]
* dctn5 (114569977): dynactin 5 [K10427]
* 114545917: dynactin 6 [K10428]
* dctn6 (114569520): dynactin 6 [K10428]
* map1lc3c (114551547): microtubule-associated proteins 1A/1B light chain 3C [K10435]
* map1lc3a (114554075): microtubule-associated proteins 1A/1B light chain 3A [K10435]
* map1lc3b (114560332): microtubule-associated proteins 1A/1B light chain 3B [K10435]
* map1lc3cl (114562986): microtubule-associated proteins 1A/1B light chain 3C-like [K10435]
* 114553916: protein transport protein Sec61 subunit alpha-like 1 [K10956]
* sec61a1a (114554537): protein transport protein Sec61 subunit alpha-like [K10956]
* 114553510: aminopeptidase Ey-like [K11140; EC 3.4.11.2]
* 114559519: aminopeptidase N-like isoform X1 [K11140; EC 3.4.11.2]
* 114559880: aminopeptidase N-like [K11140; EC 3.4.11.2]
* 114559965: aminopeptidase N-like isoform X1 [K11140; EC 3.4.11.2]
* anpeplb (114560506): aminopeptidase N-like [K11140; EC 3.4.11.2]
* hgs (114569226): hepatocyte growth factor-regulated tyrosine kinase substrate isoform X1 [K12182]
* eea1 (114560471): early endosome antigen 1 [K12478]
* nos1 (114555256): nitric oxide synthase, brain isoform X1 [K13240; EC 1.14.13.39]
* stx4 (114548041): syntaxin-4 [K13502]
* vamp2 (114566843): vesicle-associated membrane protein 2 [K13504]
* 114568643: vesicle-associated membrane protein 2-like [K13504]
* vamp3 (114554743): vesicle-associated membrane protein 3 [K13505]
* stx12l (114557158): syntaxin-12-like [K13813]
* stx12 (114568242): syntaxin-12 [K13813]
* coro1a (114570316): coronin-1A-like [K13882]
* rilp (114552549): rab-interacting lysosomal protein isoform X1 [K13883]
* marco (114564484): macrophage receptor MARCO [K13884]
* scarb1 (114570966): scavenger receptor class B member 1 isoform X1 [K13885]
* 114570685: lysozyme C-like [K13915; EC 3.2.1.17]
* 114570686: lysozyme C-like [K13915; EC 3.2.1.17]
* 114570749: lysozyme C-like [K13915; EC 3.2.1.17]
* actr1b (114571192): centractin [K16575]
* actr10 (114573115): actin-related protein 10 [K16576]
* thbs1a (114546727): thrombospondin-1-like [K16857]
* thbs1b (114573037): thrombospondin-1 [K16857]
* 114551561: autophagy-related protein 16-1-like [K17890]
* rubcn (114560927): run domain Beclin-1-interacting and cysteine-rich domain-containing protein isoform X1 [K19330]
* rabgef1l (114552832): rab5 GDP/GTP exchange factor-like isoform X1 [K20131]
* 114555578: rab5 GDP/GTP exchange factor-like isoform X1 [K20131]
* rabgef1 (114567053): rab5 GDP/GTP exchange factor [K20131]
* 114558678: oxysterol-binding protein-related protein 2-like [K20174]
* 114559240: oxysterol-binding protein-related protein 2-like [K20174]
* osbpl1a (114561742): oxysterol-binding protein-related protein 1-like isoform X1 [K20174]
* 114565301: oxysterol-binding protein-related protein 1-like isoform X1 [K20174]
* vps11 (114567173): vacuolar protein sorting-associated protein 11 homolog [K20179]
* vps16 (114551283): vacuolar protein sorting-associated protein 16 homolog [K20180]
* vps18 (114573684): vacuolar protein sorting-associated protein 18 homolog [K20181]
* vps33a (114556184): vacuolar protein sorting-associated protein 33A [K20182]
* vps39 (114547211): vam6/Vps39-like protein isoform X1 [K20183]
* vps41 (114549053): vacuolar protein sorting-associated protein 41 homolog [K20184]
* mon1a (114554377): vacuolar fusion protein MON1 homolog A [K20195]
* mon1bb (114554521): vacuolar fusion protein MON1 homolog B-like [K20195]
* atg16l2 (114551691): autophagy-related protein 16-2-like [K20868]
* uvrag (114567199): UV radiation resistance-associated gene protein [K21249]
* cybb (114550991): cytochrome b-245 heavy chain [K21421; EC 1.-.-.-]
* hvcn1 (114562863): voltage-gated hydrogen channel 1 [K22644]
* dnm2b (114564676): dynamin-2-like isoform X1 [K23484; EC 3.6.5.5]
* dnm2a (114568898): dynamin-2 isoform X1 [K23484; EC 3.6.5.5]
* ccz1 (114548052): vacuolar fusion protein CCZ1 homolog [K27045]
* gapvd1 (114556056): LOW QUALITY PROTEIN: GTPase-activating protein and VPS9 domain-containing protein 1 [K27566]

This pathway is Phagosome - Perca flavescens (yellow perch).
KEGG pathway pflv04145
Class: Cellular Processes > Transport and catabolism

Phagocytosis is the process of taking in relatively large particles by a cell, and is a central mechanism in the tissue remodeling, inflammation, and defense against infectious agents. A phagosome is formed when the specific receptors on the phagocyte surface recognize ligands on the particle surface. After formation, nascent phagosomes progressively acquire digestive characteristics. This maturation of phagosomes involves regulated interaction with the other membrane organelles, including recycling endosomes, late endosomes and lysosomes. The fusion of phagosomes and lysosomes releases toxic products that kill most bacteria and degrade them into fragments. However, some bacteria have strategies to escape the bactericidal mechanisms associated with phagocytosis and survive within host phagocytes.
